TRNA-queuosine biosynthesis in Rhodococcus wratislaviensis NBRC 100605

Class: tRNA modification. Proteins placed by automatic annotation (unreviewed entries).

Member: tRNA-guanosine(34) preQ1 transglycosylase (EC 2.4.2.29). Genes: tgt (RW1_059_00260, X0QAY3)
  7-aminomethyl-7-carbaguanine + guanosine(34) in tRNA = 7-aminomethyl-7-carbaguanosine(34) in tRNA + guanine [RHEA:24104]
